A KEGG organism pathway
Organism: Citrobacter farmeri (Prokaryotes > Bacteria > Enterobacteria > Citrobacter)
The steps and any description are KEGG's general ones. This genome's genes are matched to them by orthology.

Reaction sequence 1
Step 1: Catechol => cis,cis-Muconate. Catechol + Oxygen <=> cis,cis-Muconate (R00817, EC 1.13.11.1). Catalysed by catechol 1,2-dioxygenase: catA (CI104_13195).
Step 2: cis,cis-Muconate <=> (S)-5-Oxo-2,5-dihydrofuran-2-acetate (R06989, EC 5.5.1.1). Catalysed by muconate cycloisomerase: CI104_13205.
Step 3: (S)-5-Oxo-2,5-dihydrofuran-2-acetate <=> 2-Oxo-2,3-dihydrofuran-5-acetate (R06990, EC 5.3.3.4). Catalysed by muconolactone D-isomerase: catC (CI104_13200).
Step 4: 2-Oxo-2,3-dihydrofuran-5-acetate => 3-Oxoadipate. 2-Oxo-2,3-dihydrofuran-5-acetate + H2O <=> 3-Oxoadipate (R02991, EC 3.1.1.24). Catalysed by 3-oxoadipate enol-lactonase: pcaD (CI104_13785).

Further reactions
Cyclohexane-1-carboxylate => trans-4-Hydroxycyclohexanecarboxylate. Cyclohexane-1-carboxylate + 2 Reduced ferredoxin + Oxygen + 2 H+ <=> trans-4-Hydroxycyclohexanecarboxylate + 2 Oxidized ferredoxin + H2O (R13327, EC 1.14.15.40). Catalysed by ferredoxin, 2Fe-2S: fdx (CI104_18595).
2-Hydroxymuconate <=> gamma-Oxalocrotonate (R03966, EC 5.3.2.6). Catalysed by 4-oxalocrotonate tautomerase: CI104_13280.
3-Oxoadipate => 3-Oxoadipyl-CoA. Succinyl-CoA + 3-Oxoadipate <=> Succinate + 3-Oxoadipyl-CoA (R02990, EC 2.8.3.6). Catalysed by 3-oxoadipate CoA-transferase, alpha subunit: CI104_13805.
3-Oxoadipyl-CoA => Succinyl-CoA + Acetyl-CoA. Succinyl-CoA + Acetyl-CoA <=> CoA + 3-Oxoadipyl-CoA (R00829, EC 2.3.1.16, 2.3.1.174). Catalysed by acetyl-CoA acyltransferase: fadI (CI104_17835), fadA (CI104_24655); 3-oxoadipyl-CoA thiolase: pcaF (CI104_13795).
3,4-Dihydroxybenzoate => 3-Carboxy-cis,cis-muconate. 3,4-Dihydroxybenzoate + Oxygen <=> 3-Carboxy-cis,cis-muconate (R01631, EC 1.13.11.3). Catalysed by protocatechuate 3,4-dioxygenase, alpha subunit: pcaG (CI104_13555); protocatechuate 3,4-dioxygenase, beta subunit: pcaH (CI104_13550).
3-Carboxy-cis,cis-muconate => 2-Carboxy-2,5-dihydro-5-oxofuran-2-acetate. 2-Carboxy-2,5-dihydro-5-oxofuran-2-acetate <=> 3-Carboxy-cis,cis-muconate (R03307, EC 5.5.1.2). Catalysed by 3-carboxy-cis,cis-muconate cycloisomerase: pcaB (CI104_08400), CI104_13790.
2-Carboxy-2,5-dihydro-5-oxofuran-2-acetate <=> 2-Oxo-2,3-dihydrofuran-5-acetate. 2-Carboxy-2,5-dihydro-5-oxofuran-2-acetate <=> 2-Oxo-2,3-dihydrofuran-5-acetate + CO2 (R03470, EC 4.1.1.44). Catalysed by 4-carboxymuconolactone decarboxylase: pcaC (CI104_13780), CI104_24050.
4-Hydroxybenzoate <=> 3,4-Dihydroxybenzoate. 4-Hydroxybenzoate + Oxygen + NADPH + H+ <=> 3,4-Dihydroxybenzoate + NADP+ + H2O (R01298, EC 1.14.13.2). Catalysed by p-hydroxybenzoate 3-monooxygenase: pobA (CI104_21295).
3-Hydroxypimeloyl-CoA => 3-Oxopimeloyl-CoA. 3-Hydroxypimeloyl-CoA + NAD+ <=> 3-Oxopimeloyl-CoA + NADH + H+ (R05305, EC 1.1.1.35). Catalysed by 3-hydroxyacyl-CoA dehydrogenase / enoyl-CoA hydratase / 3-hydroxybutyryl-CoA epimerase: fadJ (CI104_17830); 3-hydroxyacyl-CoA dehydrogenase / enoyl-CoA hydratase / 3-hydroxybutyryl-CoA epimerase / enoyl-CoA isomerase: fadB (CI104_24650).
3-Oxopimeloyl-CoA => Glutaryl-CoA. 3-Oxopimeloyl-CoA + CoA <=> Glutaryl-CoA + Acetyl-CoA (R05586, EC 2.3.1.16). Catalysed by acetyl-CoA acyltransferase: fadI, fadA.
Crotonoyl-CoA => (S)-3-Hydroxybutanoyl-CoA. (S)-3-Hydroxybutanoyl-CoA <=> Crotonoyl-CoA + H2O (R03026, EC 4.2.1.17). Catalysed by 3-hydroxyacyl-CoA dehydrogenase / enoyl-CoA hydratase / 3-hydroxybutyryl-CoA epimerase: fadJ; 3-hydroxyacyl-CoA dehydrogenase / enoyl-CoA hydratase / 3-hydroxybutyryl-CoA epimerase / enoyl-CoA isomerase: fadB.
Acetoacetyl-CoA => Acetyl-CoA. 2 Acetyl-CoA <=> CoA + Acetoacetyl-CoA (R00238, EC 2.3.1.16, 2.3.1.9). Catalysed by acetyl-CoA C-acetyltransferase: CI104_01615, CI104_17270, CI104_20455; acetyl-CoA acyltransferase: fadI, fadA.
3-Hydroxybenzoate => 2,5-Dihydroxybenzoate. 3-Hydroxybenzoate + Oxygen + NADH + H+ <=> 2,5-Dihydroxybenzoate + NAD+ + H2O (R02589, EC 1.14.13.24). Catalysed by 3-hydroxybenzoate 6-monooxygenase: CI104_16805.
2-Pyrone-4,6-dicarboxylate => (1E)-4-Oxobut-1-ene-1,2,4-tricarboxylate. 2-Pyrone-4,6-dicarboxylate + H2O <=> (1E)-4-Oxobut-1-ene-1,2,4-tricarboxylate (R04277, EC 3.1.1.57). Catalysed by 2-pyrone-4,6-dicarboxylate lactonase: CI104_02855.
(1E)-4-Oxobut-1-ene-1,2,4-tricarboxylate => 4-Carboxy-4-hydroxy-2-oxoadipate. 4-Carboxy-4-hydroxy-2-oxoadipate <=> (1E)-4-Oxobut-1-ene-1,2,4-tricarboxylate + H2O (R04478, EC 4.2.1.83). Catalysed by 4-oxalomesaconate hydratase: CI104_02850.
(1E)-4-Oxobut-1-ene-1,2,4-tricarboxylate <=> (1E,3E)-4-Hydroxybuta-1,3-diene-1,2,4-tricarboxylate (R07839, EC 5.3.2.8). Catalysed by 4-oxalomesaconate tautomerase: CI104_02845.
Benzoate => (1R,6S)-1,6-Dihydroxycyclohexa-2,4-diene-1-carboxylate. Benzoate + NADH + H+ + Oxygen <=> (1R,6S)-1,6-Dihydroxycyclohexa-2,4-diene-1-carboxylate + NAD+ (R05621, EC 1.14.12.10). Catalysed by benzoate/toluate 1,2-dioxygenase subunit alpha: CI104_13190; benzoate/toluate 1,2-dioxygenase subunit beta: benB (CI104_13185); benzoate/toluate 1,2-dioxygenase reductase component: CI104_13180.
(1R,6S)-1,6-Dihydroxycyclohexa-2,4-diene-1-carboxylate => Catechol. (1R,6S)-1,6-Dihydroxycyclohexa-2,4-diene-1-carboxylate + NAD+ <=> Catechol + NADH + CO2 + H+ (R00813, EC 1.3.1.25). Catalysed by dihydroxycyclohexadiene carboxylate dehydrogenase: benD (CI104_13175).
Benzoate => (1R,6S)-1,6-Dihydroxycyclohexa-2,4-diene-1-carboxylate. Benzoate + NADPH + H+ + Oxygen <=> (1R,6S)-1,6-Dihydroxycyclohexa-2,4-diene-1-carboxylate + NADP+ (R05622, EC 1.14.12.10). Catalysed by benzoate/toluate 1,2-dioxygenase subunit alpha: CI104_13190; benzoate/toluate 1,2-dioxygenase subunit beta: benB; benzoate/toluate 1,2-dioxygenase reductase component: CI104_13180.

Other genes on the map
CI104_13800: CoA transferase subunit

This pathway is Benzoate degradation - Citrobacter farmeri.
KEGG pathway cfar00362
Class: Metabolism > Xenobiotics biodegradation and metabolism

Modules complete in this genome
Benzoate degradation, benzoate => catechol / methylbenzoate => methylcatechol (M00551)
Catechol ortho-cleavage, catechol => 3-oxoadipate (M00568)
